Organism: Asparagus officinalis
Source: MapMan bin assignment (PLAZA 5.0)

Genes assigned to this bin (1):
- evm.TU.AsparagusV1_01.1202.V1.1

MapMan bin: RNA processing > RNA chaperone activities > RNA chaperone (CSP)
Identifier: 16.7.1
Parent bin: RNA processing > RNA chaperone activities
